Organism: Cucumis sativus L.
Source: MapMan bin assignment (PLAZA 5.0)

Genes assigned to this bin (1):
- CsaV3_4G031950

MapMan bin: Secondary metabolism > phenolics > flavonoid biosynthesis > polyketide/acetate pathway > enoyl-CoA hydratase (ECH)
Identifier: 9.2.2.1.1
Parent bin: Secondary metabolism > phenolics > flavonoid biosynthesis > polyketide/acetate pathway
